(S)-allantoin degradation in Streptomyces noursei

Class: Nitrogen metabolism. Proteins placed by automatic annotation (unreviewed entries).

Sub-pathway: (S)-ureidoglycolate from allantoate (aminidohydrolase route)
Step 1 of 1: allantoicase (EC 3.5.3.4). Genes: alc (AOB60_30045, A0A2N8PBB2), alc (AOB60_17820, A0A2N8PMU7)
  allantoate + H2O = (S)-ureidoglycolate + urea [RHEA:11016]
